Organism: Homo sapiens

Predicted complexes listed under this subunit:
- YPEL1, YPEL3, [this subunit] [hu.MAP3]

Subunit: FBXL2